Steroid degradation - Kovacikia minuta
KEGG pathway kov00984
Organism: Kovacikia minuta (Prokaryotes > Bacteria > Cyanobacteriota > Kovacikia)
Genes are placed on KEGG's reference pathway by orthology. The organism may not use every step.
Class: Metabolism > Xenobiotics biodegradation and metabolism

Reactions
  3-[(3aS,4S,5R,7aS)-5-Hydroxy-7a-methyl-1-oxooctahydro-1H-inden-4-yl]-3-oxopropanoyl-CoA => Acetyl-CoA + (3aS,4S,5R,7aS)-5-Hydroxy-7a-methyl-1-oxooctahydro-1H-indene-4-carboxyl-CoA. 3-[(3aS,4S,5R,7aS)-5-Hydroxy-7a-methyl-1-oxooctahydro-1H-inden-4-yl]-3-oxopropanoyl-CoA + CoA <=> (3aS,4S,5R,7aS)-5-Hydroxy-7a-methyl-1-oxooctahydro-1H-indene-4-carboxyl-CoA + Acetyl-CoA (R13479, EC 2.3.1.16). Catalysed by acetyl-CoA acyltransferase: K9N68_04305.
  9-Carboxy-6-methyl-3,7-dioxononanoyl-CoA => Acetyl-CoA + 7-Carboxy-4-methyl-5-oxoheptanoyl-CoA. 9-Carboxy-6-methyl-3,7-dioxononanoyl-CoA + CoA <=> 7-Carboxy-4-methyl-5-oxoheptanoyl-CoA + Acetyl-CoA (R13483, EC 2.3.1.16). Catalysed by acetyl-CoA acyltransferase: K9N68_04305.
  3,24-Dioxocholest-4-en-26-oyl-CoA => Propanoyl-CoA + 3-Oxochol-4-en-24-oyl-CoA. 3,24-Dioxocholest-4-en-26-oyl-CoA + CoA <=> 3-Oxochol-4-en-24-oyl-CoA + Propanoyl-CoA (R13467, EC 2.3.1.16). Catalysed by acetyl-CoA acyltransferase: K9N68_04305.
  3,22-Dioxochol-4-en-24-oyl-CoA => Acetyl-CoA + 3-Oxopregnene-20-carboxyl-CoA. 3,22-Dioxochol-4-en-24-oyl-CoA + CoA <=> 3-Oxopregnene-20-carboxyl-CoA + Acetyl-CoA (R13471, EC 2.3.1.16). Catalysed by acetyl-CoA acyltransferase: K9N68_04305.
